N(7)-methylguanine-tRNA biosynthesis in Tenderia electrophaga (SeqCode)

Class: tRNA modification. Proteins placed by automatic annotation (unreviewed entries).

Member: tRNA (guanine(46)-N(7))-methyltransferase (EC 2.1.1.33). Genes: trmB (Tel_00135, A0A0S2T949)
  guanosine(46) in tRNA + S-adenosyl-L-methionine = N(7)-methylguanosine(46) in tRNA + S-adenosyl-L-homocysteine [RHEA:42708]
